A KEGG organism pathway
Organism: Adelges cooleyi (spruce gall adelgid) (Eukaryotes > Animals > Insects > other Insecta)
Projected from a reference pathway through KEGG orthologs, so not all of it need apply to this organism.

## Reactions
- O-1-Alk-1-enyl-2-acyl-sn-glycero-3-phosphoethanolamine => 1-(1-Alkenyl)-sn-glycero-3-phosphoethanolamine. O-1-Alk-1-enyl-2-acyl-sn-glycero-3-phosphoethanolamine + H2O <=> 1-(1-Alkenyl)-sn-glycero-3-phosphoethanolamine + Carboxylate (R07379, EC 3.1.1.4). Catalysed by secretory phospholipase A2: 126840828, 126846963; calcium-independent phospholipase A2: iPLA2-VIA (126841943).
- O-1-Alk-1-enyl-2-acyl-sn-glycero-3-phosphoethanolamine <=> 1-Alkenyl-2-acylglycerol. O-1-Alk-1-enyl-2-acyl-sn-glycero-3-phosphoethanolamine + CMP <=> 1-Alkenyl-2-acylglycerol + CDP-ethanolamine (R07384, EC 2.7.8.1). Catalysed by ethanolaminephosphotransferase: 126844685; choline/ethanolamine phosphotransferase: bbc (126837062).
- 1-Alkyl-2-acetyl-sn-glycerol => 2-Acetyl-1-alkyl-sn-glycero-3-phosphocholine. CDP-choline + 1-Alkyl-2-acetyl-sn-glycerol <=> CMP + 2-Acetyl-1-alkyl-sn-glycero-3-phosphocholine (R04321, EC 2.7.8.2). Catalysed by choline/ethanolamine phosphotransferase: bbc.
- 2-Acetyl-1-alkyl-sn-glycero-3-phosphocholine => 1-Organyl-2-lyso-sn-glycero-3-phosphocholine. 2-Acetyl-1-alkyl-sn-glycero-3-phosphocholine + H2O <=> 1-Organyl-2-lyso-sn-glycero-3-phosphocholine + Acetate (R04452, EC 3.1.1.47). Catalysed by platelet-activating factor acetylhydrolase: 126838822, 126838966; platelet-activating factor acetylhydrolase IB subunit alpha: Lis-1 (126838022); platelet-activating factor acetylhydrolase IB subunit beta/gamma: 126838868, 126847371.
- 1-Organyl-2-lyso-sn-glycero-3-phosphocholine => 2-Acetyl-1-alkyl-sn-glycero-3-phosphocholine. Acetyl-CoA + 1-Organyl-2-lyso-sn-glycero-3-phosphocholine <=> CoA + 2-Acetyl-1-alkyl-sn-glycero-3-phosphocholine (R03437, EC 2.3.1.67). Catalysed by lysophosphatidylcholine acyltransferase / lyso-PAF acetyltransferase: LPCAT (126840693).
- 1-Organyl-2-lyso-sn-glycero-3-phosphocholine => 1-Radyl-2-acyl-sn-glycero-3-phosphocholine. Acyl-CoA + 1-Organyl-2-lyso-sn-glycero-3-phosphocholine <=> CoA + 1-Radyl-2-acyl-sn-glycero-3-phosphocholine (R03438, EC 2.3.1.23). Catalysed by lysophosphatidylcholine acyltransferase / lyso-PAF acetyltransferase: LPCAT.
- 1-Radyl-2-acyl-sn-glycero-3-phosphocholine => 1-Organyl-2-lyso-sn-glycero-3-phosphocholine. 1-Radyl-2-acyl-sn-glycero-3-phosphocholine + H2O <=> 1-Organyl-2-lyso-sn-glycero-3-phosphocholine + Carboxylate (R07387, EC 3.1.1.4). Catalysed by secretory phospholipase A2: 126840828, 126846963; calcium-independent phospholipase A2: iPLA2-VIA.
- 2-Acyl-1-alkyl-sn-glycero-3-phosphate => 1-Alkyl-2-acylglycerol. 2-Acyl-1-alkyl-sn-glycero-3-phosphate + H2O <=> 1-Alkyl-2-acylglycerol + Orthophosphate (R04162, EC 3.1.3.4). Catalysed by phospholipid phosphatase: 126845650, 126845893.
- 1-Alkyl-2-acylglycerol => 1-Alkyl-2-acylglycerophosphoethanolamine. CDP-ethanolamine + 1-Alkyl-2-acylglycerol <=> CMP + 1-Alkyl-2-acylglycerophosphoethanolamine (R06364, EC 2.7.8.1). Catalysed by ethanolaminephosphotransferase: 126844685; choline/ethanolamine phosphotransferase: bbc.
- 1-Alkyl-2-acylglycerol => 1-Radyl-2-acyl-sn-glycero-3-phosphocholine. 1-Alkyl-2-acylglycerol + CDP-choline <=> 1-Radyl-2-acyl-sn-glycero-3-phosphocholine + CMP (R07389, EC 2.7.8.2). Catalysed by choline/ethanolamine phosphotransferase: bbc.
- Acylglycerone phosphate => O-Alkylglycerone phosphate. Acylglycerone phosphate + Long-chain alcohol <=> O-Alkylglycerone phosphate + Long-chain acid anion (R04311, EC 2.5.1.26). Catalysed by alkyldihydroxyacetonephosphate synthase: 126834510, 126834511.

This pathway is Ether lipid metabolism - Adelges cooleyi (spruce gall adelgid).
KEGG pathway acoo00565
Class: Metabolism > Lipid metabolism
